Carotenoid biosynthesis in Metallosphaera cuprina Ar-4
Subsystem of KBase model GCF_000204925.1, a genome-scale metabolic model of Metallosphaera cuprina Ar-4. It holds 3 reactions and 1 gene.
The model file names no subsystems; reactions are grouped by the subsystem or pathway that their identifiers have in BiGG, VMH, KEGG or MetaCyc, so a group may be only a fragment of its pathway.

1. Geranylgeranyl-diphosphate:geranylgeranyl-diphosphate geranylgeranyltransferase, EC 2.5.1.32, 2.5.1.99
   2 Geranylgeranyl diphosphate → PPi + H+ + Prephytoene diphosphate  (cytosol)
   Genes: MCUP_RS05110

2. prephytoene diphosphate:geranylgeranyl-diphosphate geranylgeranyltransferase, EC 2.5.1.32
   Prephytoene diphosphate → PPi + H+ + 15-cis-Phytoene  (cytosol)
   Genes: MCUP_RS05110

3. prephytoene diphosphate:geranylgeranyl-diphosphate geranylgeranyltransferase, EC 2.5.1.32
   Prephytoene diphosphate → PPi + H+ + Phytoene  (cytosol)
   Genes: MCUP_RS05110